Pentose phosphate pathway - Paracoccus stylophorae
KEGG pathway pstl00030
Organism: Paracoccus stylophorae (Prokaryotes > Bacteria > Alphaproteobacteria > Paracoccus)
Derived from the reference map by orthology, which does not show that the pathway is active here.
Class: Metabolism > Carbohydrate metabolism

The pentose phosphate pathway is a process of glucose turnover that produces NADPH as reducing equivalents and pentoses as essential parts of nucleotides. There are two different phases in the pathway. One is irreversible oxidative phase in which glucose-6P is converted to ribulose-5P by oxidative decarboxylation, and NADPH is generated. The other is reversible non-oxidative phase in which phosphorylated sugars are interconverted to generate xylulose-5P, ribulose-5P, and ribose-5P. Phosphoribosyl pyrophosphate (PRPP) formed from ribose-5P is an activated compound used in the biosynthesis of histidine and purine/pyrimidine nucleotides. This pathway map also shows the Entner-Doudoroff pathway where 6-P-gluconate is dehydrated and then cleaved into pyruvate and glyceraldehyde-3P.

Pentose phosphate pathway (Pentose phosphate cycle) (module M00004, complete in this genome):
1. beta-D-Glucose 6-phosphate => D-Glucono-1,5-lactone 6-phosphate. beta-D-Glucose 6-phosphate + NADP+ <=> D-Glucono-1,5-lactone 6-phosphate + NADPH + H+ (R02736, EC 1.1.1.363, 1.1.1.49). Catalysed by glucose-6-phosphate 1-dehydrogenase: zwf (JHW45_10610). Alternatively: beta-D-Glucose 6-phosphate + NAD+ <=> D-Glucono-1,5-lactone 6-phosphate + NADH + H+ (R10907, EC 1.1.1.363). Catalysed by glucose-6-phosphate 1-dehydrogenase: zwf.
2. D-Glucono-1,5-lactone 6-phosphate => 6-Phospho-D-gluconate. D-Glucono-1,5-lactone 6-phosphate + H2O <=> 6-Phospho-D-gluconate (R02035, EC 3.1.1.31). Catalysed by 6-phosphogluconolactonase: pgl (JHW45_10605).
3. 6-Phospho-D-gluconate => D-Ribulose 5-phosphate. 6-Phospho-D-gluconate + NADP+ <=> D-Ribulose 5-phosphate + CO2 + NADPH + H+ (R01528, EC 1.1.1.44). Catalysed by 6-phosphogluconate dehydrogenase: gndA (JHW45_09500). Alternatively: 6-Phospho-D-gluconate + NAD+ <=> D-Ribulose 5-phosphate + CO2 + NADH + H+ (R10221, EC 1.1.1.343). Catalysed by 6-phosphogluconate dehydrogenase: gndA.
4. D-Ribulose 5-phosphate <=> D-Xylulose 5-phosphate (R01529, EC 5.1.3.1). Catalysed by ribulose-phosphate 3-epimerase: JHW45_02845.
5. From the product of step 3: D-Ribulose 5-phosphate <=> D-Ribose 5-phosphate. D-Ribose 5-phosphate <=> D-Ribulose 5-phosphate (R01056, EC 5.3.1.6). Catalysed by ribose 5-phosphate isomerase A: rpiA (JHW45_08410); ribose 5-phosphate isomerase B: rpiB (JHW45_08205).
6. D-Ribose 5-phosphate + D-Xylulose 5-phosphate <=> Sedoheptulose 7-phosphate + D-Glyceraldehyde 3-phosphate. Sedoheptulose 7-phosphate + D-Glyceraldehyde 3-phosphate <=> D-Ribose 5-phosphate + D-Xylulose 5-phosphate (R01641, EC 2.2.1.1). Catalysed by transketolase: tkt (JHW45_06025).
7. Sedoheptulose 7-phosphate + D-Glyceraldehyde 3-phosphate <=> D-Erythrose 4-phosphate + D-Fructose 6-phosphate (R08575, EC 2.2.1.2). Catalysed by transaldolase: fsa (JHW45_02950).
8. D-Erythrose 4-phosphate + D-Xylulose 5-phosphate <=> D-Fructose 6-phosphate + D-Glyceraldehyde 3-phosphate. D-Fructose 6-phosphate + D-Glyceraldehyde 3-phosphate <=> D-Erythrose 4-phosphate + D-Xylulose 5-phosphate (R01067, EC 2.2.1.1). Catalysed by transketolase: tkt.
9. D-Fructose 6-phosphate <=> alpha-D-Glucose 6-phosphate. alpha-D-Glucose 6-phosphate <=> D-Fructose 6-phosphate (R13199, EC 5.3.1.9). Catalysed by glucose-6-phosphate isomerase: pgi (JHW45_10600).
10. alpha-D-Glucose 6-phosphate <=> beta-D-Glucose 6-phosphate (R02739, EC 5.3.1.9). Catalysed by glucose-6-phosphate isomerase: pgi.

Entner-Doudoroff pathway, glucose-6P => glyceraldehyde-3P + pyruvate (module M00008, complete in this genome):
1. beta-D-Glucose 6-phosphate => D-Glucono-1,5-lactone 6-phosphate. Reaction R02736 (zwf), as in step 1 of module M00004.
2. D-Glucono-1,5-lactone 6-phosphate => 6-Phospho-D-gluconate. Reaction R02035 (pgl), as in step 2 of module M00004.
3. 6-Phospho-D-gluconate => 2-Dehydro-3-deoxy-6-phospho-D-gluconate. 6-Phospho-D-gluconate <=> 2-Dehydro-3-deoxy-6-phospho-D-gluconate + H2O (R02036, EC 4.2.1.12). Catalysed by phosphogluconate dehydratase: JHW45_10625.
4. 2-Dehydro-3-deoxy-6-phospho-D-gluconate <=> D-Glyceraldehyde 3-phosphate + Pyruvate (R05605, EC 4.1.2.14). Catalysed by 2-dehydro-3-deoxyphosphogluconate aldolase / (4S)-4-hydroxy-2-oxoglutarate aldolase: eda (JHW45_10365).

Further reactions:
* D-Fructose 6-phosphate => D-Fructose 1,6-bisphosphate. ATP + D-Fructose 6-phosphate <=> ADP + D-Fructose 1,6-bisphosphate (R00756, EC 2.7.1.11). Catalysed by 6-phosphofructokinase 2: JHW45_14555.
* D-Fructose 1,6-bisphosphate <=> D-Glyceraldehyde 3-phosphate. D-Fructose 1,6-bisphosphate <=> Glycerone phosphate + D-Glyceraldehyde 3-phosphate (R01068, EC 4.1.2.13). Catalysed by fructose-bisphosphate aldolase, class I: JHW45_07280.
* D-Ribose 5-phosphate <=> 5-Phospho-alpha-D-ribose 1-diphosphate. ATP + D-Ribose 5-phosphate <=> AMP + 5-Phospho-alpha-D-ribose 1-diphosphate (R01049, EC 2.7.6.1). Catalysed by ribose-phosphate pyrophosphokinase: JHW45_10410.
* D-Fructose 1,6-bisphosphate => D-Fructose 6-phosphate. D-Fructose 1,6-bisphosphate + H2O <=> D-Fructose 6-phosphate + Orthophosphate (R00762, EC 3.1.3.11). Catalysed by fructose-1,6-bisphosphatase II / sedoheptulose-1,7-bisphosphatase: glpX (JHW45_13775).
* alpha-D-Glucose 6-phosphate <=> beta-D-Fructose 6-phosphate (R02740, EC 5.3.1.9). Catalysed by glucose-6-phosphate isomerase: pgi.
* D-Gluconic acid => 6-Phospho-D-gluconate. ATP + D-Gluconic acid <=> ADP + 6-Phospho-D-gluconate (R01737, EC 2.7.1.12). Catalysed by gluconokinase: JHW45_02405.
* D-Gluconic acid => 2-Keto-D-gluconic acid. D-Gluconic acid + FAD <=> 2-Keto-D-gluconic acid + FADH2 (R01741, EC 1.1.99.3). Catalysed by gluconate 2-dehydrogenase alpha chain: JHW45_01090.
* D-Glycerate => 2-Phospho-D-glycerate. D-Glycerate + ATP <=> 2-Phospho-D-glycerate + ADP (R08572, EC 2.7.1.165). Catalysed by glycerate 2-kinase: JHW45_02220.
* D-Ribose <=> D-Ribose 5-phosphate. ATP + D-Ribose <=> ADP + D-Ribose 5-phosphate (R01051, EC 2.7.1.15). Catalysed by ribokinase: JHW45_01565.
* alpha-D-Ribose 1-phosphate <=> D-Ribose 5-phosphate (R01057, EC 5.4.2.7). Catalysed by phosphopentomutase: JHW45_06085.
* 2-Deoxy-D-ribose 1-phosphate <=> 2-Deoxy-D-ribose 5-phosphate (R02749, EC 5.4.2.7). Catalysed by phosphopentomutase: JHW45_06085.
* 2-Deoxy-D-ribose 5-phosphate <=> D-Glyceraldehyde 3-phosphate. 2-Deoxy-D-ribose 5-phosphate <=> D-Glyceraldehyde 3-phosphate + Acetaldehyde (R01066, EC 4.1.2.4). Catalysed by deoxyribose-phosphate aldolase: deoC (JHW45_13325).
* Deoxyribose <=> 2-Deoxy-D-ribose 5-phosphate. 2-Deoxy-D-ribose 5-phosphate + ADP <=> Deoxyribose + ATP (R02750, EC 2.7.1.15). Catalysed by ribokinase: JHW45_01565.
* D-Glucose => D-Glucono-1,5-lactone. D-Glucose + Ubiquinone <=> D-Glucono-1,5-lactone + Ubiquinol (R06620, EC 1.1.5.2). Catalysed by quinoprotein glucose dehydrogenase: JHW45_01015.

Modules complete in this genome:
* Pentose phosphate pathway (Pentose phosphate cycle) (M00004)
* PRPP biosynthesis, ribose-5P => PRPP (M00005)
* Pentose phosphate pathway, oxidative phase, glucose-6P => ribulose-5P (M00006)
* Pentose phosphate pathway, non-oxidative phase, fructose-6P => ribose-5P (M00007)
* Entner-Doudoroff pathway, glucose-6P => glyceraldehyde-3P + pyruvate (M00008)
